Organism: Martelella mediterranea DSM 17316. Proteins placed by automatic annotation (unreviewed entries).

Sub-pathway: malonyl-CoA from acetyl-CoA
Step 1 of 1: biotin carboxylase (EC 6.3.4.14). Genes: accC_2 (Mame_02444, A0A1U9Z2E0)
  N(6)-biotinyl-L-lysyl-[protein] + hydrogencarbonate + ATP = N(6)-carboxybiotinyl-L-lysyl-[protein] + ADP + phosphate + H(+) [RHEA:13501]
Step 1 of 1: acetyl-CoA carboxytransferase (EC 2.1.3.15). Genes: accD (Mame_00712, A0A1U9YXC8), accA (Mame_02024, A0A1U9Z0Z1)
  N(6)-carboxybiotinyl-L-lysyl-[protein] + acetyl-CoA = N(6)-biotinyl-L-lysyl-[protein] + malonyl-CoA [RHEA:54728]

Pathway: malonyl-CoA biosynthesis (lipid metabolism) in Martelella mediterranea DSM 17316.
